L-serine biosynthesis in Cryoendolithus antarcticus

Class: Amino-acid biosynthesis. Proteins placed by automatic annotation (unreviewed entries).

Sub-pathway: L-serine from 3-phospho-D-glycerate
Step 1 of 3: phosphoglycerate dehydrogenase (EC 1.1.1.95). Genes: B0A48_05439 (A0A1V8TIH8), B0A48_01628 (A0A1V8TPU8)
  (2R)-3-phosphoglycerate + NAD(+) = 3-phosphooxypyruvate + NADH + H(+) [RHEA:12641]
Step 1 of 3: phosphoglycerate dehydrogenase (EC 1.1.1.95); 2-oxoglutarate reductase (EC 1.1.1.399). Genes: B0A48_13364 (A0A1V8SQ45), B0A48_09378 (A0A1V8SZ56)
  (2R)-3-phosphoglycerate + NAD(+) = 3-phosphooxypyruvate + NADH + H(+) [RHEA:12641]
  (R)-2-hydroxyglutarate + NAD(+) = 2-oxoglutarate + NADH + H(+) [RHEA:49612]
Step 2 of 3: phosphoserine transaminase (EC 2.6.1.52). Genes: B0A48_14810 (A0A1V8SKL5), B0A48_14143 (A0A1V8SLE1)
  O-phospho-L-serine + 2-oxoglutarate = 3-phosphooxypyruvate + L-glutamate [RHEA:14329]
  4-(phosphooxy)-L-threonine + 2-oxoglutarate = (R)-3-hydroxy-2-oxo-4-phosphooxybutanoate + L-glutamate [RHEA:16573]

Not placed at a step:
Other members. Genes: B0A48_17116 (A0A1V8SBM2), B0A48_13238 (A0A1V8SNJ8)
